Glycolysis in Flavihumibacter solisilvae

Class: Carbohydrate degradation. Proteins placed by automatic annotation (unreviewed entries).

Sub-pathway: D-glyceraldehyde 3-phosphate and glycerone phosphate from D-glucose
Step 2 of 4: glucose-6-phosphate isomerase (EC 5.3.1.9). Genes: pgi (OI18_15070, A0A0C1IIC5)
  alpha-D-glucose 6-phosphate = beta-D-fructose 6-phosphate [RHEA:11816]
Step 3 of 4: 6-phosphofructokinase (EC 2.7.1.11). Genes: pfkA (OI18_17860, A0A0C1LCV4)
  beta-D-fructose 6-phosphate + ATP = beta-D-fructose 1,6-bisphosphate + ADP + H(+) [RHEA:16109]
Step 4 of 4: fructose-bisphosphate aldolase (EC 4.1.2.13). Genes: OI18_18555 (A0A0C1IS37)
  beta-D-fructose 1,6-bisphosphate = D-glyceraldehyde 3-phosphate + dihydroxyacetone phosphate [RHEA:14729]

Sub-pathway: D-glyceraldehyde 3-phosphate from glycerone phosphate
Step 1 of 1: triose-phosphate isomerase (EC 5.3.1.1). Genes: tpiA (OI18_14875, A0A0C1LEP3)
  D-glyceraldehyde 3-phosphate = dihydroxyacetone phosphate [RHEA:18585]

Sub-pathway: pyruvate from D-glyceraldehyde 3-phosphate
Step 2 of 5: phosphoglycerate kinase (EC 2.7.2.3). Genes: pgk (OI18_22545, A0A0C1KTE9)
  (2R)-3-phosphoglycerate + ATP = (2R)-3-phospho-glyceroyl phosphate + ADP [RHEA:14801]
Step 3 of 5: phosphoglycerate mutase (2,3-diphosphoglycerate-dependent) (EC 5.4.2.11); phosphoglycerate mutase (2,3-diphosphoglycerate-independent) (EC 5.4.2.12). Genes: gpmI (OI18_10690, A0A0C1L4V3)
  (2R)-2-phosphoglycerate = (2R)-3-phosphoglycerate [RHEA:15901]
Step 4 of 5: phosphopyruvate hydratase (EC 4.2.1.11). Genes: eno (OI18_09720, A0A0C1L5C1)
  (2R)-2-phosphoglycerate = phosphoenolpyruvate + H2O [RHEA:10164]
Step 5 of 5: pyruvate kinase (EC 2.7.1.40). Genes: OI18_17855 (A0A0C1L149)
  pyruvate + ATP = phosphoenolpyruvate + ADP + H(+) [RHEA:18157]
